CLNS1A: predicted functional interactions
Reactome functional interaction network. Organism: Homo sapiens.

- CLNS1A has a predicted functional interaction (classifier score) with LSM1 (0.91), LSM10 (0.88), LSM2 (0.93), LSM3 (0.93), LSM4 (0.88), PRMT1 (0.89), SNRPGP15 (0.91).